EMBL GEMs Intrasporangium chromatireducens Q5 1: Fatty Acid Metabolism
Organism: Intrasporangium chromatireducens Q5 1
10 reactions and 7 genes.
The model file names no subsystems; reactions are grouped by the subsystem or pathway that their identifiers have in BiGG, VMH, KEGG or MetaCyc, so a group may be only a fragment of its pathway.

- H+ + Nicotinamide adenine dinucleotide phosphate - reduced + O2 + Palmitoyl-CoA (n-C16:0CoA) -> 2 H2O + Hexadecenoyl-CoA (n-C16:1CoA) + Nicotinamide adenine dinucleotide phosphate in the cytosol. Palmitoyl CoA desaturase  n C160CoA   n C161CoA (EC 1.14.19.1), encoded by WP_034716966.1.
- ATP + 9 Coenzyme A + 7 Flavin adenine dinucleotide oxidized + 8 H2O + 8 Nicotinamide adenine dinucleotide + Octadecenoate (n-C18:1) -> 9 Acetyl-CoA + AMP + 7 Flavin adenine dinucleotide reduced + 8 H+ + 8 Nicotinamide adenine dinucleotide - reduced + Diphosphate in the cytosol. FAO10, encoded by WP_034716463.1 and WP_034717304.1 and WP_034719687.1 and WP_034719689.1.
- ATP + 8 Coenzyme A + 6 Flavin adenine dinucleotide oxidized + 7 H2O + Hexadecenoate (n-C16:1) + 7 Nicotinamide adenine dinucleotide -> 8 Acetyl-CoA + AMP + 6 Flavin adenine dinucleotide reduced + 7 H+ + 7 Nicotinamide adenine dinucleotide - reduced + Diphosphate in the cytosol. FAO11, encoded by WP_034716463.1 and WP_034717304.1 and WP_034719687.1 and WP_034719689.1.
- Dodecanoate (n-C12:0) + 3 H+ + Malonyl-CoA + 2 Nicotinamide adenine dinucleotide phosphate - reduced -> CO2 + Coenzyme A + H2O + 2 Nicotinamide adenine dinucleotide phosphate + Tetradecanoate (n-C14:0) in the cytosol. Fatty acid synthase  n C140 (EC 2.3.1.85), encoded by WP_081794020.1.
- ATP + 7 Coenzyme A + 6 Flavin adenine dinucleotide oxidized + 6 H2O + 6 Nicotinamide adenine dinucleotide + Tetradecanoate (n-C14:0) -> 7 Acetyl-CoA + AMP + 6 Flavin adenine dinucleotide reduced + 6 H+ + 6 Nicotinamide adenine dinucleotide - reduced + Diphosphate in the cytosol. Fatty acid oxidation (tetradecanoate), encoded by WP_034716463.1 and WP_034717304.1 and WP_034719687.1 and WP_034719689.1.
- H2O + Phosphatidyl 1D myo inositol -> 1,2-Diacyl-sn-glycerol (dihexadecanoyl, n-C16:0) + H+ + 1D-myo-Inositol 1-phosphate in the cytosol. PLCD, encoded by WP_081794142.1.
- H2O + Phosphatidylethanolamine (dihexadecanoyl, n-C16:0) -> 2-Acyl-sn-glycero-3-phosphoethanolamine (n-C16:0) + H+ + Hexadecanoate (n-C16:0) in the cytosol. PLIPA1E160 (EC 3.1.1.32), no gene assigned.
- ATP + 8 Coenzyme A + 7 Flavin adenine dinucleotide oxidized + 7 H2O + Hexadecanoate (n-C16:0) + 7 Nicotinamide adenine dinucleotide -> 8 Acetyl-CoA + AMP + 7 Flavin adenine dinucleotide reduced + 7 H+ + 7 Nicotinamide adenine dinucleotide - reduced + Diphosphate in the cytosol. Fatty acid oxidation (n-C16:0), encoded by WP_034716463.1 and WP_034717304.1 and WP_034719687.1 and WP_034719689.1.
- H2O + Phosphatidylethanolamine (dioctadecanoyl, n-C18:0) -> 2-Acyl-sn-glycero-3-phosphoethanolamine (n-C18:0) + H+ + Octadecanoate (n-C18:0) in the cytosol. PLIPA1E180 (EC 3.1.1.32), no gene assigned.
- ATP + 9 Coenzyme A + 8 Flavin adenine dinucleotide oxidized + 8 H2O + 8 Nicotinamide adenine dinucleotide + Octadecanoate (n-C18:0) -> 9 Acetyl-CoA + AMP + 8 Flavin adenine dinucleotide reduced + 8 H+ + 8 Nicotinamide adenine dinucleotide - reduced + Diphosphate in the cytosol. Fatty acid oxidation (octadecanoate), encoded by WP_034716463.1 and WP_034717304.1 and WP_034719687.1 and WP_034719689.1.